Bacterial chemotaxis - Pusillibacter faecalis
KEGG pathway pfaa02030
Organism: Pusillibacter faecalis (Prokaryotes > Bacteria > Clostridia > Pusillibacter)
Genes are placed on KEGG's reference pathway by orthology. The organism may not use every step.
Class: Cellular Processes > Cell motility

## Interactions and regulation (reference wiring, genes placed by orthology)
- cheA activates MM59RIKEN_20430 [cheY]/MM59RIKEN_20670 [cheY], cheB and MM59RIKEN_20550 [cheV] by phosphorylation.
- cheB activates and inhibits MM59RIKEN_20640 [mcp] by demethylation.
- MM59RIKEN_20640 [mcp] activates the complex of cheW + cheA.
- MM59RIKEN_20430 [cheY]/MM59RIKEN_20670 [cheY] acts indirectly on the complex of MM59RIKEN_20420 [fliN] + MM59RIKEN_20410 [fliM] + fliG.
- MM59RIKEN_20430 [cheY]/MM59RIKEN_20670 [cheY] dissociates from cheC.
- cheC binds MM59RIKEN_20540 [cheD].
- MM59RIKEN_20540 [cheD] activates MM59RIKEN_20640 [mcp].
- The complex of MM59RIKEN_20420 [fliN] + MM59RIKEN_20410 [fliM] + fliG acts indirectly on the complex of motA + motB.
- cheR activates and inhibits MM59RIKEN_20640 [mcp] by methylation.
- MM59RIKEN_20420 [fliN] inhibits MM59RIKEN_20430 [cheY]/MM59RIKEN_20670 [cheY] by dephosphorylation.
- D-Galactose activates mglB/MM59RIKEN_08950 [mglB].

## Genes
- MM59RIKEN_20640: hypothetical protein [K03406]
- mglB (MM59RIKEN_08890): galactose ABC transporter substrate-binding protein [K10540]
- MM59RIKEN_08950: galactose ABC transporter substrate-binding protein [K10540]
- cheA (MM59RIKEN_20840): chemotaxis protein CheA [K03407; EC 2.7.13.3]
- cheW (MM59RIKEN_20830): chemotaxis protein CheW [K03408]
- MM59RIKEN_20430: response regulator [K03413]
- MM59RIKEN_20670: response regulator [K03413]
- cheC (MM59RIKEN_20530): CheY-P-specific phosphatase CheC [K03410]
- cheB (MM59RIKEN_20810): chemotaxis response regulator protein-glutamate methylesterase [K03412; EC 3.1.1.61, 3.5.1.44]
- MM59RIKEN_20550: chemotaxis protein CheV [K03415]
- MM59RIKEN_20540: chemoreceptor glutamine deamidase CheD [K03411; EC 3.5.1.44]
- cheR (MM59RIKEN_20820): chemotaxis protein CheR [K00575; EC 2.1.1.80]
- fliG (MM59RIKEN_20300): flagellar motor switch protein FliG [K02410]
- MM59RIKEN_20410: flagellar motor switch protein FliM [K02416]
- MM59RIKEN_20420: hypothetical protein [K02417]
- motA (MM59RIKEN_20390): motility protein A [K02556]
- motB (MM59RIKEN_20400): chemotaxis protein MotB [K02557]
